A KEGG organism pathway
Organism: Pichia kudriavzevii (Eukaryotes > Fungi > Ascomycetes > Pichiomycetes)
Projected from a reference pathway through KEGG orthologs, so not all of it need apply to this organism.

Reaction sequence 1
1. Acetyl-CoA + Oxaloacetate <=> Citrate. Citrate + CoA <=> Acetyl-CoA + H2O + Oxaloacetate (R00351, EC 2.3.3.1). Catalysed by citrate synthase: C5L36_0A01330.
2. Citrate <=> Isocitrate. Citrate <=> cis-Aconitate + H2O (R01325, EC 4.2.1.3). Catalysed by aconitate hydratase: C5L36_0C08340. Then: Isocitrate <=> cis-Aconitate + H2O (R01900, EC 4.2.1.3). Catalysed by aconitate hydratase: C5L36_0C08340. Alternatively: Citrate <=> Isocitrate (R01324, EC 4.2.1.3). Catalysed by aconitate hydratase: C5L36_0C08340.
3. Isocitrate => 2-Oxoglutarate. Isocitrate + NADP+ <=> Oxalosuccinate + NADPH + H+ (R01899, EC 1.1.1.42). Catalysed by isocitrate dehydrogenase: C5L36_0C02220, C5L36_0C07130. Then: Oxalosuccinate <=> 2-Oxoglutarate + CO2 (R00268, EC 1.1.1.42). Catalysed by isocitrate dehydrogenase: C5L36_0C02220, C5L36_0C07130. Alternatively: Isocitrate + NADP+ <=> 2-Oxoglutarate + CO2 + NADPH + H+ (R00267, EC 1.1.1.42). Catalysed by isocitrate dehydrogenase: C5L36_0C02220, C5L36_0C07130. Alternatively: Isocitrate + NAD+ <=> 2-Oxoglutarate + CO2 + NADH + H+ (R00709, EC 1.1.1.41). Catalysed by isocitrate dehydrogenase (NAD+): C5L36_0C04360, C5L36_0D03230.
4. 2-Oxoglutarate + Enzyme N6-(lipoyl)lysine => [Dihydrolipoyllysine-residue succinyltransferase] S-succinyldihydrolipoyllysine. 2-Oxoglutarate + Thiamin diphosphate <=> 3-Carboxy-1-hydroxypropyl-ThPP + CO2 (R00621, EC 1.2.4.2). Catalysed by 2-oxoglutarate dehydrogenase E1 component: C5L36_0C10390. Then: 3-Carboxy-1-hydroxypropyl-ThPP + Enzyme N6-(lipoyl)lysine <=> [Dihydrolipoyllysine-residue succinyltransferase] S-succinyldihydrolipoyllysine + Thiamin diphosphate (R03316, EC 1.2.4.2). Catalysed by 2-oxoglutarate dehydrogenase E1 component: C5L36_0C10390. Alternatively: 2-Oxoglutarate + Enzyme N6-(lipoyl)lysine <=> [Dihydrolipoyllysine-residue succinyltransferase] S-succinyldihydrolipoyllysine + CO2 (R01700, EC 1.2.4.2). Catalysed by 2-oxoglutarate dehydrogenase E1 component: C5L36_0C10390.
5. [Dihydrolipoyllysine-residue succinyltransferase] S-succinyldihydrolipoyllysine <=> Succinyl-CoA + Enzyme N6-(dihydrolipoyl)lysine. Succinyl-CoA + Enzyme N6-(dihydrolipoyl)lysine <=> CoA + [Dihydrolipoyllysine-residue succinyltransferase] S-succinyldihydrolipoyllysine (R02570, EC 2.3.1.61). Catalysed by 2-oxoglutarate dehydrogenase E2 component (dihydrolipoamide succinyltransferase): C5L36_0D06400.
6. Enzyme N6-(dihydrolipoyl)lysine <=> Enzyme N6-(lipoyl)lysine. Enzyme N6-(dihydrolipoyl)lysine + NAD+ <=> Enzyme N6-(lipoyl)lysine + NADH + H+ (R07618, EC 1.8.1.4). Catalysed by dihydrolipoyl dehydrogenase: C5L36_0A06300.
7. Succinyl-CoA <=> Succinate. GTP + Succinate + CoA <=> GDP + Orthophosphate + Succinyl-CoA (R00432, EC 6.2.1.4). Catalysed by succinyl-CoA synthetase alpha subunit: C5L36_0B11140; succinyl-CoA synthetase beta subunit: C5L36_0A11560. Alternatively: ITP + Succinate + CoA <=> IDP + Orthophosphate + Succinyl-CoA (R00727, EC 6.2.1.4). Catalysed by succinyl-CoA synthetase alpha subunit: C5L36_0B11140; succinyl-CoA synthetase beta subunit: C5L36_0A11560.
8. Succinate <=> Fumarate. Quinone + Succinate <=> Hydroquinone + Fumarate (R02164, EC 1.3.5.1). Catalysed by succinate dehydrogenase (ubiquinone) flavoprotein subunit: C5L36_0A12980; succinate dehydrogenase (ubiquinone) iron-sulfur subunit: C5L36_0A03380; succinate dehydrogenase (ubiquinone) cytochrome b560 subunit: C5L36_0C09790; succinate dehydrogenase (ubiquinone) membrane anchor subunit: C5L36_0E04220.
9. Fumarate <=> (S)-Malate. (S)-Malate <=> Fumarate + H2O (R01082, EC 4.2.1.2). Catalysed by fumarate hydratase, class II: C5L36_0B00710.
10. (S)-Malate <=> Oxaloacetate. (S)-Malate + NAD+ <=> Oxaloacetate + NADH + H+ (R00342, EC 1.1.1.37). Catalysed by malate dehydrogenase: C5L36_0E04340, C5L36_0A12710, C5L36_0A07350.

Reaction sequence 2
1. Pyruvate + Thiamin diphosphate => 2-(alpha-Hydroxyethyl)thiamine diphosphate. Pyruvate + Thiamin diphosphate <=> 2-(alpha-Hydroxyethyl)thiamine diphosphate + CO2 (R00014, EC 1.2.4.1). Catalysed by pyruvate dehydrogenase E1 component subunit alpha: C5L36_0B09180; pyruvate dehydrogenase E1 component subunit beta: C5L36_0B02890.
2. 2-(alpha-Hydroxyethyl)thiamine diphosphate + Enzyme N6-(lipoyl)lysine <=> [Dihydrolipoyllysine-residue acetyltransferase] S-acetyldihydrolipoyllysine + Thiamin diphosphate (R03270, EC 1.2.4.1). Catalysed by pyruvate dehydrogenase E1 component subunit alpha: C5L36_0B09180; pyruvate dehydrogenase E1 component subunit beta: C5L36_0B02890.
3. [Dihydrolipoyllysine-residue acetyltransferase] S-acetyldihydrolipoyllysine <=> Acetyl-CoA + Enzyme N6-(dihydrolipoyl)lysine. Acetyl-CoA + Enzyme N6-(dihydrolipoyl)lysine <=> CoA + [Dihydrolipoyllysine-residue acetyltransferase] S-acetyldihydrolipoyllysine (R02569, EC 2.3.1.12). Catalysed by pyruvate dehydrogenase E2 component (dihydrolipoyllysine-residue acetyltransferase): C5L36_0B12580.
  Alternative to steps 1-3: Pyruvate => Acetyl-CoA. Pyruvate + CoA + NAD+ <=> Acetyl-CoA + CO2 + NADH + H+ (R00209, EC 1.2.1.104). Catalysed by pyruvate dehydrogenase E1 component subunit alpha: C5L36_0B09180; pyruvate dehydrogenase E1 component subunit beta: C5L36_0B02890; dihydrolipoyl dehydrogenase: C5L36_0A06300; pyruvate dehydrogenase E2 component (dihydrolipoyllysine-residue acetyltransferase): C5L36_0B12580.
4. Enzyme N6-(dihydrolipoyl)lysine <=> Enzyme N6-(lipoyl)lysine. Reaction R07618 (C5L36_0A06300), as in step 6 of reaction sequence 1.

Further reactions
  Oxaloacetate => Phosphoenolpyruvate. ATP + Oxaloacetate <=> ADP + Phosphoenolpyruvate + CO2 (R00341, EC 4.1.1.49). Catalysed by phosphoenolpyruvate carboxykinase (ATP): C5L36_0A03670.
  Pyruvate => Oxaloacetate. ATP + Pyruvate + HCO3- <=> ADP + Orthophosphate + Oxaloacetate (R00344, EC 6.4.1.1). Catalysed by pyruvate carboxylase: C5L36_0A02450.

The pathway described above: Citrate cycle (TCA cycle) - Pichia kudriavzevii
KEGG pathway pkz00020
Class: Metabolism > Carbohydrate metabolism

The citrate cycle (TCA cycle, Krebs cycle) is an important aerobic pathway for the final steps of the oxidation of carbohydrates and fatty acids. The cycle starts with acetyl-CoA, the activated form of acetate, derived from glycolysis and pyruvate oxidation for carbohydrates and from beta oxidation of fatty acids. The two-carbon acetyl group in acetyl-CoA is transferred to the four-carbon compound of oxaloacetate to form the six-carbon compound of citrate. In a series of reactions two carbons in citrate are oxidized to CO2 and the reaction pathway supplies NADH for use in the oxidative phosphorylation and other metabolic processes. The pathway also supplies important precursor metabolites including 2-oxoglutarate. At the end of the cycle the remaining four-carbon part is transformed back to oxaloacetate. According to the genome sequence data, many organisms seem to lack genes for the full cycle, but contain genes for specific segments.

Modules complete in this genome
  Citrate cycle, first carbon oxidation, oxaloacetate => 2-oxoglutarate (M00010)
  Citrate cycle, second carbon oxidation, 2-oxoglutarate => oxaloacetate (M00011)
  Gluconeogenesis, oxaloacetate => fructose-6P (M00003)
  Citrate cycle (TCA cycle, Krebs cycle) (M00009)
  Pyruvate oxidation, pyruvate => acetyl-CoA (M00307)
